Regulon: Tp4g27720 targets
Species: Thellungiella parvula
Database: PlantRegMap
Method: promoter scan with the factor's binding motif, no further support

Genes with the motif in their promoter (224):
Tp1g22690 Tp6g22840 Tp7g01740 Tp5g14130 Tp5g24890 Tp5g12230 Tp4g09520 Tp7g28650 Tp3g03090 Tp5g36030 Tp1g38140 Tp3g30320 Tp2g00200 Tp2g18830 Tp4g25670 Tp4g13690 Tp3g25300 Tp3g30310 Tp2g00100 Tp3g02930 Tp3g19620 Tp2g11300 Tp4g24850 Tp1g36700 Tp3g31170
Tp1g19200 Tp3g08690 Tp6g38980 Tp2g30780 Tp7g18520 Tp1g02940 Tp5g24840 Tp1g05720 Tp6g00230 Tp3g23190 Tp6g13310 Tp2g03650 Tp1g26590 Tp4g20550 Tp6g14530 Tp4g15290 Tp4g03560 Tp3g15860 Tp3g15750 Tp1g11030 Tp2g27850 Tp1g16510 Tp6g24440 Tp1g12110 Tp3g12820
Tp6g35000 Tp7g35880 Tp2g22110 Tp6g18920 Tp3g33830 Tp2g23530 Tp4g13680 Tp6g33540 Tp4g15900 Tp5g07940 Tp6g28250 Tp3g00410 Tp7g13800 Tp6g04000 Tp2g05350 Tp4g02220 Tp2g26710 Tp4g29620 Tp2g26260 Tp1g08870 Tp3g07800 Tp5g15050 Tp6g19450 Tp1g33520 Tp1g12620
Tp2g30260 Tp1g15710 Tp6g40920 Tp6g39940 Tp3g01580 Tp4g22260 Tp1g20480 Tp5g20750 Tp4g18680 Tp3g00040 Tp3g32330 Tp6g13300 Tp3g03280 Tp3g00050 Tp7g28890 Tp6g13450 Tp3g13310 Tp3g26280 Tp1g33180 Tp2g04750 Tp4g15480 Tp5g30560 Tp7g27390 Tp1g10840 Tp3g31090
Tp5g32930 Tp5g01170 Tp5g34610 Tp2g16530 Tp6g17850 Tp1g23700 Tp3g20260 Tp6g23850 Tp5g14080 Tp5g22500 Tp2g25610 Tp2g12160 Tp6g15820 Tp7g00120 Tp5g00900 Tp6g40020 Tp6g39350 Tp6g37600 Tp7g37350 Tp2g01440 Tp5g33730 Tp6g32710 Tp7g20090 Tp6g09370 Tp4g28610
Tp4g05820 Tp5g27230 Tp2g25740 Tp2g08330 Tp7g01190 Tp6g37310 Tp2g13520 Tp6g01470 Tp7g37430 Tp5g24370 Tp6g19500 Tp5g00380 Tp6g25040 Tp6g22370 Tp6g24450 Tp6g41030 Tp4g25470 Tp4g08160 Tp2g18040 Tp2g25870 Tp4g25460 Tp4g13860 Tp7g21030 Tp6g06240 Tp5g03020
Tp6g36340 Tp4g14770 Tp7g16170 Tp6g39980 Tp3g10510 Tp5g26280 Tp7g00260 Tp3g14560 Tp4g13740 Tp3g23010 Tp5g29030 Tp1g07860 Tp5g23200 Tp3g11440 Tp1g32580 Tp1g15780 Tp2g13820 Tp2g18790 Tp2g16590 Tp3g24230 Tp7g26600 Tp4g26280 Tp2g17990 Tp7g24740 Tp3g13220
Tp1g41930 Tp5g10550 Tp7g34360 Tp6g39540 Tp2g26250 Tp7g23720 Tp3g05470 Tp1g08840 Tp1g16500 Tp6g17410 Tp6g40860 Tp3g09420 Tp4g04790 Tp1g32960 Tp5g27750 Tp4g18960 Tp1g20780 Tp5g26470 Tp3g20150 Tp6g37070 Tp6g20570 Tp4g21870 Tp1g08990 Tp7g33480 Tp6g37320
Tp7g23040 Tp7g37190 Tp3g27100 Tp4g13070 Tp2g21970 Tp3g10410 Tp5g33200 Tp6g01680 Tp5g04620 Tp7g24870 Tp4g29800 Tp7g24510 Tp1g30100 Tp5g29830 Tp6g18830 Tp5g34690 Tp5g34620 Tp5g24940 Tp4g13710 Tp1g14100 Tp6g16340 Tp1g01140 Tp1g05730 Tp6g22700
